Organism: Halomicroarcula marina DT1, genome GCF_024218775.1 (Euryarchaeota); 2 of 8 orthologous groups of one pathway present.

- RpiA, Ribose 5-phosphate isomerase A (COG0120; EC 5.3.1.6): NJQ44_RS02005 (WP_254273010.1, 228 aa)
  aldehydo-D-ribose 5-phosphate = D-ribulose 5-phosphate
- TalB, Transaldolase (COG0176; EC 2.2.1.2): NJQ44_RS10640 (WP_254271328.1, 218 aa)
  D-sedoheptulose 7-phosphate + D-glyceraldehyde 3-phosphate = D-erythrose 4-phosphate + beta-D-fructose 6-phosphate
Not found in this genome: Zwf (COG0364), Pgl (COG0363), Gnd (COG0362), Rpe (COG0036), RpiB (COG0698), TktA (COG0021)

Pathway or system: Pentose phosphate pathway.
